Plant polysaccharide degradation in Ruthenibacterium lactatiformans 668
Subsystem of AGORA2 Ruthenibacterium lactatiformans 668, a genome-scale metabolic model of Ruthenibacterium lactatiformans 668, version 2.01. It holds 3 reactions and 2 genes.

1. a-galactosidase (melibiose), EC 3.2.1.22
   H2O + Melibiose -> D-Galactose + D-glucose  (cytosol)
   Genes: ASJ35_RS15595 or ASJ35_RS04010
   MetaNetX MNXR93706

2. a-galactosidase (stachyose), EC 3.2.1.22
   H2O + Stachyose <-> D-Galactose + Raffinose  (cytosol)
   Genes: ASJ35_RS15595 or ASJ35_RS04010
   MetaNetX MNXR35877

3. Raffinose galactohydrolase, EC 3.2.1.22
   H2O + Raffinose -> D-Galactose + Sucrose  (cytosol)
   Genes: ASJ35_RS04010 or ASJ35_RS15595
   MetaNetX MNXR32322